One subsystem of Gut microbiome atlas model msp_0177, a genome-scale metabolic model of unclassified Lachnoclostridium (metagenomic species pangenome msp_0177): 73 reactions.
The model file names no subsystems; reactions are grouped by the subsystem or pathway that their identifiers have in BiGG, VMH, KEGG or MetaCyc, so a group may be only a fragment of its pathway.

1. ATP phosphohydrolase (protein-secreting), EC 3.6.1.3, 3.6.1.5, 3.6.1.8, 3.6.1.15, 3.6.3.1, 3.6.3.2, 3.6.3.3, 3.6.3.4, 3.6.3.5, 3.6.3.6, 3.6.3.7, 3.6.3.8, 3.6.3.9, 3.6.3.10, 3.6.3.11, 3.6.3.12, 3.6.3.14, 3.6.3.15, 3.6.3.16, 3.6.3.17, 3.6.3.18, 3.6.3.19, 3.6.3.20, 3.6.3.21, 3.6.3.22, 3.6.3.23, 3.6.3.24, 3.6.3.25, 3.6.3.26, 3.6.3.27, 3.6.3.28, 3.6.3.29, 3.6.3.30, 3.6.3.31, 3.6.3.32, 3.6.3.33, 3.6.3.34, 3.6.3.35, 3.6.3.36, 3.6.3.37, 3.6.3.38, 3.6.3.39, 3.6.3.40, 3.6.3.41, 3.6.3.42, 3.6.3.43, 3.6.3.44, 3.6.3.46, 3.6.3.47, 3.6.3.48, 3.6.3.49, 3.6.3.50, 3.6.3.51, 3.6.3.52, 3.6.3.53, 3.6.4.1, 3.6.4.2, 3.6.4.3, 3.6.4.4, 3.6.4.5, 3.6.4.6, 3.6.4.7, 3.6.4.8, 3.6.4.9, 3.6.4.10, 3.6.4.11, 3.6.1.-
   H2O + ATP → ADP + Phosphate + H+  (cytosol)

2. ATP pyrophosphohydrolase, EC 3.6.1.8
   H2O + ATP → PPi + AMP  (cytosol)

3. ATP pyrophosphate-lyase (cyclizing), EC 4.6.1.1
   ATP → PPi + cAMP  (cytosol)

4. Adenosine 3',5'-phosphate 5'-nucleotidohydrolase, EC 3.1.4.17
   H2O + cAMP → AMP  (cytosol)

5. ATP:AMP phosphotransferase, EC 2.7.4.3
   ATP + AMP ⇌ 2 ADP  (cytosol)

6. ATP:carbamate phosphotransferase, EC 2.7.2.2
   ATP + CO2 + NH3 ⇌ ADP + H+ + Carbamoylphosphate  (cytosol)

7. Adenosine 5'-monophosphate phosphohydrolase, EC 3.1.3.5, 3.1.3.5
   H2O + AMP → Phosphate + H+ + Adenosine  (cytosol)

8. ATP:adenosine 5'-phosphotransferase, EC 2.7.1.20, 2.7.1.74
   ATP + Adenosine → ADP + AMP  (cytosol)

9. Adenosine ribohydrolase, EC 3.2.2.1, 3.2.2.7, 3.2.2.8
   H2O + Adenosine ⇌ D-Ribose + Adenine  (cytosol)

10. Guanosine ribohydrolase, EC 3.2.2.1, 3.2.2.8
   H2O + Guanosine ⇌ D-Ribose + Guanine  (cytosol)

11. Inosine ribohydrolase, EC 3.2.2.1, 3.2.2.2, 3.2.2.8
   H2O + Inosine ⇌ D-Ribose + HYXN  (cytosol)

12. Xanthosine ribohydrolase, EC 3.2.2.1, 3.2.2.8
   H2O + Xanthosine ⇌ D-Ribose + XAN  (cytosol)

13. Xanthine:NAD+ oxidoreductase, EC 1.17.1.4, 1.1.1.204
   H2O + NAD + HYXN ⇌ NADH + H+ + XAN  (cytosol)

14. xanthine:NAD+ oxidoreductase, EC 1.17.1.4, 1.1.1.204
   H2O + NAD + XAN → NADH + H+ + Urate  (cytosol)

15. XMP:pyrophosphate phosphoribosyltransferase, EC 2.4.2.22, 2.4.2.8
   PRPP + XAN → PPi + XMP  (cytosol)

16. IMP:NAD+ oxidoreductase, EC 1.1.1.205
   H2O + NAD + IMP ⇌ NADH + H+ + XMP  (cytosol)

17. Xanthosine-5'-phosphate:ammonia ligase (AMP-forming), EC 6.3.4.1, 6.3.5.2
   ATP + NH3 + XMP ⇌ PPi + AMP + H+ + GMP  (cytosol)

18. ATP:(d)GMP phosphotransferase, EC 2.7.4.8
   ATP + GMP ⇌ ADP + GDP  (cytosol)

19. Guanosine 5'-monophosphate phosphohydrolase, EC 3.1.3.5, 3.1.3.5
   H2O + GMP → Phosphate + H+ + Guanosine  (cytosol)

20. guanosine:orthophosphate ribosyltransferase, EC 2.4.2.1, 2.4.2.15
   Phosphate + H+ + Guanosine ⇌ Guanine + Ribose 1-phosphate  (cytosol)

21. GMP:pyrophosphate phosphoribosyltransferase, EC 2.4.2.7, 2.4.2.8, 2.4.2.22
   PRPP + Guanine → PPi + GMP  (cytosol)

22. Deoxyguanosine:orthophosphate ribosyltransferase, EC 2.4.2.1, 2.4.2.4
   Phosphate + H+ + Deoxyguanosine ⇌ Guanine + deoxyribose-1-phosphate  (cytosol)

23. Deoxyadenosine:orthophosphate ribosyltransferase, EC 2.4.2.1, 2.4.2.4
   Phosphate + H+ + Deoxyadenosine ⇌ Adenine + deoxyribose-1-phosphate  (cytosol)

24. AMP:pyrophosphate phosphoribosyltransferase, EC 2.4.2.7, 2.4.2.8
   PRPP + Adenine → PPi + AMP  (cytosol)

25. Adenine aminohydrolase, EC 3.5.4.2
   H2O + H+ + Adenine → NH3 + HYXN  (cytosol)

26. IMP:pyrophosphate phosphoribosyltransferase, EC 2.4.2.8
   PRPP + HYXN → PPi + IMP  (cytosol)

27. Inosine 5'-monophosphate phosphohydrolase, EC 3.1.3.5, 3.1.3.5
   H2O + IMP → Phosphate + H+ + Inosine  (cytosol)

28. inosine:orthophosphate ribosyltransferase, EC 2.4.2.1, 2.4.2.15
   Phosphate + H+ + Inosine ⇌ HYXN + Ribose 1-phosphate  (cytosol)

29. Deoxyinosine:orthophosphate ribosyltransferase, EC 2.4.2.1, 2.4.2.4
   Phosphate + H+ + Deoxyinosine ⇌ HYXN + deoxyribose-1-phosphate  (cytosol)

30. Adenosine:orthophosphate ribosyltransferase, EC 2.4.2.1
   Phosphate + H+ + Adenosine ⇌ Adenine + Ribose 1-phosphate  (cytosol)

31. Xanthosine:orthophosphate ribosyltransferase, EC 2.4.2.1
   Phosphate + H+ + Xanthosine ⇌ XAN + Ribose 1-phosphate  (cytosol)

32. IMP 1,2-hydrolase (decyclizing), EC 3.5.4.10
   H2O + IMP ⇌ FAICAR  (cytosol)

33. IMP:L-aspartate ligase (GDP-forming), EC 6.3.4.4
   GTP + L-Aspartate + IMP ⇌ Phosphate + GDP + 2 H+ + Adenylosuccinate  (cytosol)

34. N6-(1,2-Dicarboxyethyl)AMP AMP-lyase, EC 4.3.2.2
   Adenylosuccinate ⇌ AMP + Fumarate  (cytosol)

35. 1-(5'-Phosphoribosyl)-5-amino-4-(N-succinocarboxamide)-imidazole, EC 4.3.2.2
   SAICAR ⇌ Fumarate + AICAR  (cytosol)

36. 10-Formyltetrahydrofolate:5'-phosphoribosyl-5-amino-4-, EC 2.1.2.3
   10-Formyltetrahydrofolate + AICAR → Tetrahydrofolate + FAICAR  (cytosol)

37. Xanthosine-5'-phosphate:L-glutamine amido-ligase (AMP-forming), EC 6.3.5.2
   H2O + ATP + L-Glutamine + XMP → PPi + AMP + L-Glutamate + H+ + GMP  (cytosol)

38. Xanthosine 5'-phosphate phosphohydrolase, EC 3.1.3.5, 3.1.3.5
   H2O + XMP → Phosphate + H+ + Xanthosine  (cytosol)

39. Adenosine aminohydrolase, EC 3.5.4.4
   H2O + H+ + Adenosine → NH3 + Inosine  (cytosol)

40. P1,P4-Bis(5'-adenosyl) tetraphosphate nucleotidohydrolase, EC 3.6.1.17
   H2O + AppppA → ATP + AMP  (cytosol)

41. Guanosine 5'-triphosphate pyrophosphohydrolase, EC 3.6.1.8, 3.6.1.19
   H2O + GTP → PPi + GMP  (cytosol)

42. ATP:GTP 3'-pyrophosphotransferase, EC 2.7.6.5
   ATP + GTP → AMP + Guanosine 5'-triphosphate,3'-diphosphate  (cytosol)

43. Guanosine 3'-diphosphate 5'-triphosphate 5'-phosphohydrolase, EC 3.6.1.11, 3.6.1.40
   H2O + Guanosine 5'-triphosphate,3'-diphosphate → Phosphate + H+ + Guanosine 3',5'-bis(diphosphate)  (cytosol)

44. Guanosine-3',5'-bis(diphosphate) 3'-pyrophosphohydrolase, EC 3.1.7.2
   H2O + Guanosine 3',5'-bis(diphosphate) → PPi + GDP  (cytosol)

45. GTP:pyruvate O2-phosphotransferase, EC 2.7.1.40
   GDP + Phosphoenolpyruvate → Pyruvate + GTP  (cytosol)

46. GTP pyrophosphate-lyase (cyclizing), EC 4.6.1.1, 4.6.1.2
   GTP → PPi + cGMP  (cytosol)

47. 3'-Phosphoadenylylsulfate nucleotidohydrolase, EC 3.6.1.9, 3.6.2.2
   H2O + 3-phosphoadenylylsulfate → Adenosine 3-5-bisphosphate + Sulfate + H+  (cytosol)

48. Inosine 5'-triphosphate pyrophosphohydrolase, EC 3.6.1.8, 3.6.1.19
   H2O + ITP → PPi + IMP  (cytosol)

49. ADPribose ribophosphohydrolase, EC 3.6.1.13
   H2O + ADPribose → AMP + ribose-5-phosphate  (cytosol)

50. 5-Phosphoribosylamine:pyrophosphate phosphoribosyltransferase, EC 2.4.2.14
   H2O + L-Glutamine + PRPP → PPi + L-Glutamate + 5-Phosphoribosylamine  (cytosol)

51. 5-Phospho-D-ribosylamine:glycine ligase (ADP-forming), EC 6.3.4.13
   ATP + Glycine + 5-Phosphoribosylamine → ADP + Phosphate + H+ + GAR  (cytosol)

52. 10-Formyltetrahydrofolate:5'-phosphoribosylglycinamide, EC 2.1.2.2
   10-Formyltetrahydrofolate + GAR → H+ + Tetrahydrofolate + N-Formyl-GAR  (cytosol)

53. 5'-Phosphoribosylformylglycinamide:L-glutamine amido-ligase, EC 6.3.5.3
   H2O + ATP + L-Glutamine + N-Formyl-GAR → ADP + Phosphate + L-Glutamate + H+ + 5'-Phosphoribosylformylglycinamidine  (cytosol)

54. 2-(Formamido)-N1-(5-phosphoribosyl)acetamidine cyclo-ligase, EC 6.3.3.1
   ATP + 5'-Phosphoribosylformylglycinamidine ⇌ ADP + Phosphate + H+ + AIR  (cytosol)

55. P1,P4-Bis(5'-nucleosyl)-tetraphosphate nucleotidohydrolase, EC 3.6.1.17
   H2O + GppppG → GTP + GMP  (cytosol)

56. Deoxyadenosine aminohydrolase, EC 3.5.4.4
   H2O + H+ + Deoxyadenosine → NH3 + Deoxyinosine  (cytosol)

57. P1,P4-Bis(5'-nucleosyl)-tetraphosphate nucleotidohydrolase, EC 3.6.1.17
   H2O + XppppX → XMP + XTP  (cytosol)

58. XTP pyrophosphohydrolase, EC 3.6.1.19
   H2O + XTP → PPi + XMP  (cytosol)

59. 2'-Deoxyinosine-5'-triphosphate pyrophosphohydrolase, EC 3.6.1.19
   H2O + dITP → PPi + dIMP  (cytosol)

60. 2',3'-Cyclic AMP 3'-nucleotidohydrolase, EC 3.1.4.16
   H2O + 2',3'-Cyclic AMP → 3'-AMP  (cytosol)

61. 3'-Adenosine monophosphate phosphohydrolase, EC 3.1.3.6
   H2O + 3'-AMP → Phosphate + H+ + Adenosine  (cytosol)

62. 1-(5'-Phosphoribosyl)-5-amino-4-imidazolecarboxamide:pyrophosphate, EC 2.4.2.7
   PRPP + 5-Amino-4-imidazolecarboxyamide → PPi + AICAR  (cytosol)

63. 1-(5-Phosphoribosyl)-5-amino-4-carboxyimidazole:L-aspartate ligase, EC 6.3.2.6
   ATP + L-Aspartate + 5'-Phosphoribosyl-4-carboxy-5-aminoimidazole → ADP + Phosphate + 2 H+ + SAICAR  (cytosol)

64. 2',3'-Cyclic GMP 3'-nucleotidohydrolase, EC 3.1.4.16
   H2O + 2',3'-Cyclic GMP → Gp  (cytosol)

65. Guanosine 3'-phosphate phosphohydrolase, EC 3.1.3.6
   H2O + Gp → Phosphate + H+ + Guanosine  (cytosol)

66. 5-carboxyamino-1-(5-phospho-D-ribosyl)imidazole carboxymutase, EC 5.4.99.18
   5'-Phosphoribosyl-4-carboxy-5-aminoimidazole → H+ + 5-phosphoribosyl-5-carboxyaminoimidazole  (cytosol)

67. Ribonucleotide reductase: GDP, EC 1.17.4.1
   GDP + trdrd → H2O + dGDP + trdox  (cytosol)

68. dATP:pyruvate O2-phosphotransferase, EC 2.7.1.40
   Phosphoenolpyruvate + dGDP → Pyruvate + dGTP  (cytosol)

69. 2'-Deoxyguanosine 5'-triphosphate pyrophosphohydrolase, EC 3.6.1.19
   H2O + dGTP → PPi + dGMP  (cytosol)

70. 2'-Deoxyguanosine 5'-monophosphate phosphohydrolase, EC 3.1.3.5, 3.1.3.5
   H2O + dGMP → Phosphate + H+ + Deoxyguanosine  (cytosol)

71. dGTP triphosphohydrolase, EC 3.1.5.1
   H+ + Deoxyguanosine + Triphosphate → H2O + dGTP  (cytosol)

72. ATP:(d)GMP phosphotransferase, EC 2.7.4.12, 2.7.4.8
   ATP + dGMP ⇌ ADP + dGDP  (cytosol)

73. Ribonucleotide reductase: GTP, EC 1.17.4.2
   GTP + trdrd → H2O + dGTP + trdox  (cytosol)

Subsystem: Purine metabolism